Clusters of the STRING functional association network
Organism: Martinezella rhizogenes

Mostly uncharacterized, incl. Periplasmic binding protein-like domain, and Glycerophosphodiester transmembrane transport: AQS60832.1, AQS60833.1, AQS60834.1, AQS60835.1, AQS60836.1, AQS62474.1, AQS63291.1, AQS63542.1, AQS63543.1, AQS63544.1, AQS63545.1, AQS63546.1, AQS63547.1, ArgH, UgpC-2, AQS63550.1, AQS64586.1, AQS64587.1, AQS64588.1, AQS64589.1, AQS64590.1
Mixed, incl. Periplasmic binding protein-like domain, and Nucleoplasm: AQS60832.1, AQS60833.1, AQS60834.1, AQS60835.1, AQS60836.1, AQS64586.1, AQS64587.1, AQS64588.1, AQS64589.1, AQS64590.1
Mixed, incl. Bacterial extracellular solute-binding protein, and Periplasmic binding protein-like domain: AQS60832.1, AQS60833.1, AQS60834.1, AQS60835.1, AQS60836.1
Mixed, incl. Nucleoplasm, and Periplasmic binding protein-like domain: AQS64586.1, AQS64587.1, AQS64588.1, AQS64589.1, AQS64590.1
Mixed, incl. Argininosuccinate lyase activity, and Ribokinase activity: AQS63545.1, AQS63546.1, AQS63547.1, ArgH, AQS63550.1
Mixed, incl. MalK, OB fold domain, and Twin-arginine translocation pathway, signal sequence: AQS60900.1, ugpC-3, AQS60902.1, AQS60903.1, AQS60904.1
Mostly uncharacterized, incl. Glycosyl Hydrolase Family 88, and Bacterial extracellular solute-binding protein: AQS63634.1, AQS63635.1, AQS63636.1, UgpC-3, AQS64411.1, AQS64412.1, AQS64413.1, AQS64414.1, AQS64415.1, AQS64416.1, AQS64417.1, AQS64418.1, AQS64419.1, AQS64420.1, AQS65044.1, AQS65045.1, AQS65046.1, UgpC-9, AQS65048.1, AQS65377.1, AQS65049.1, AQS65058.1, AQS65059.1, AQS65060.1, AQS65379.1, AQS65061.1, AQS65062.1, AQS65063.1, AQS65064.1, AQS65065.1, AQS65066.1, AQS65067.1, AQS65068.1, AQS65069.1, AQS65070.1, AQS65071.1, AQS65072.1, AQS65074.1, AQS65380.1, AQS65075.1
Mixed, incl. Glycosyl Hydrolase Family 88, and Polygalacturonase activity: AQS63634.1, AQS63635.1, AQS63636.1, UgpC-3, AQS64411.1, AQS64412.1, AQS64413.1, AQS64414.1, AQS64415.1, AQS64416.1, AQS64417.1, AQS64418.1, AQS64419.1, AQS64420.1, AQS65044.1, AQS65045.1, AQS65046.1, UgpC-9, AQS65048.1, AQS65377.1, AQS65049.1
Mixed, incl. Polygalacturonase activity, and Glycosyl Hydrolase Family 88: AQS65044.1, AQS65045.1, AQS65046.1, UgpC-9, AQS65048.1, AQS65377.1, AQS65049.1
Mixed, incl. Uncharacterized protein conserved in bacteria (DUF2264), and Glycosyl Hydrolase Family 88: AQS64411.1, AQS64412.1, AQS64413.1, AQS64414.1, AQS64415.1, AQS64416.1, AQS64417.1, AQS64418.1, AQS64419.1, AQS64420.1
Mixed, incl. TOBE domain, and Glycerophosphodiester transmembrane transport: AQS64413.1, AQS64414.1, AQS64415.1, AQS64417.1, AQS64418.1
Mostly uncharacterized, incl. Xylose isomerase-like TIM barrel, and Uncharacterized protein conserved in bacteria (DUF2264): AQS65058.1, AQS65059.1, AQS65060.1, AQS65379.1, AQS65061.1, AQS65062.1, AQS65063.1, AQS65064.1, AQS65065.1, AQS65066.1, AQS65067.1, AQS65068.1, AQS65069.1, AQS65070.1, AQS65071.1, AQS65072.1, AQS65074.1, AQS65380.1, AQS65075.1
Mixed, incl. L-arabinose metabolic process, and Helix_turn_helix, Arsenical Resistance Operon Repressor: AQS65070.1, AQS65071.1, AQS65072.1, AQS65074.1, AQS65380.1, AQS65075.1
Mixed, incl. Homoserine dehydrogenase, NAD binding domain, and 4-hydroxy-tetrahydrodipicolinate synthase activity: AQS65058.1, AQS65059.1, AQS65060.1, AQS65379.1, AQS65061.1
Mixed, incl. Hexitol metabolic process, and Haloacid dehalogenase-like hydrolase: AQS63772.1, AQS63773.1, AQS65214.1, AQS63774.1, AQS63775.1, AQS63776.1, AQS63777.1, AQS63778.1, AQS63779.1, AQS64985.1, AQS65017.1, AQS65018.1, AQS65019.1, AQS65371.1, AQS65022.1
Mixed, incl. TOBE domain, and Bacterial extracellular solute-binding protein: AQS63775.1, AQS63776.1, AQS63777.1, AQS63778.1, AQS65017.1, AQS65018.1, AQS65019.1, AQS65371.1
Mixed, incl. Deoxyribonucleotide biosynthetic process, and DNA synthesis: AQS61112.1, AQS61315.1, AQS61316.1, AQS61587.1, pyrG, DusA, AQS61861.1, ndk, AQS62455.1, AQS62741.1, AQS62845.1, coaBC, prfC, AQS62848.1, nrdF, nrdE, NrdI, NrdH
Ribonucleoside-diphosphate reductase activity, and Pyrimidine nucleoside triphosphate biosynthetic process: AQS61112.1, AQS61315.1, AQS61316.1, AQS61587.1, pyrG, AQS61861.1, ndk, AQS62455.1, AQS62741.1, nrdF, nrdE, NrdI, NrdH
Mixed, incl. Galactose metabolism, and Gfo/Idh/MocA-like oxidoreductase, N-terminal: AQS60841.1, AQS62164.1, AQS62520.1, AQS62957.1, B0909_13595, AQS63490.1, AQS63534.1, AQS63535.1, AQS63536.1, AQS63537.1, AQS63538.1, AQS63539.1, AQS65222.1, AQS63894.1, AQS63895.1, AQS63896.1, AQS63897.1, AQS63898.1, AQS63899.1, AQS64009.1, AQS65254.1, AQS65352.1, AQS64889.1, AQS64890.1, AQS64891.1, AQS65353.1, AQS64892.1, AQS64893.1, AQS64897.1, AQS64898.1, AQS64992.1, AQS64993.1, AQS65375.1
Mixed, incl. Gfo/Idh/MocA-like oxidoreductase, N-terminal, and ThuA-like domain: AQS63535.1, AQS63536.1, AQS63537.1, AQS63538.1, AQS65222.1, AQS63894.1, AQS63895.1, AQS63896.1, AQS63897.1, AQS63898.1, AQS63899.1, AQS65352.1, AQS64889.1, AQS64890.1, AQS64891.1, AQS65353.1, AQS64892.1, AQS64893.1, AQS64897.1, AQS64898.1, AQS64992.1, AQS64993.1, AQS65375.1
Mixed, incl. ThuA-like domain, and Gfo/Idh/MocA-like oxidoreductase, N-terminal: AQS65222.1, AQS65352.1, AQS64889.1, AQS64890.1, AQS64891.1, AQS65353.1, AQS64892.1, AQS64893.1, AQS64897.1, AQS64898.1, AQS64992.1, AQS64993.1, AQS65375.1
Mixed, incl. MalK, OB fold domain, and Gfo/Idh/MocA-like oxidoreductase, C-terminal: AQS64889.1, AQS64890.1, AQS64891.1, AQS65353.1, AQS64892.1, AQS64893.1
Pyrimidine nucleoside triphosphate biosynthetic process, and DNA synthesis: AQS61112.1, AQS61315.1, AQS61316.1, pyrG, AQS61861.1, ndk, AQS62741.1
ThuA-like domain, and Gfo/Idh/MocA-like oxidoreductase, N-terminal: AQS65222.1, AQS64897.1, AQS64898.1, AQS64992.1, AQS64993.1, AQS65375.1
Mixed, incl. Homoserine dehydrogenase, NAD binding domain, and Xylose isomerase-like, TIM barrel domain: AQS63894.1, AQS63895.1, AQS63896.1, AQS63897.1, AQS63898.1, AQS63899.1
Aldose 1-epimerase, and Sphingolipid metabolism: AQS60841.1, AQS62164.1, AQS62520.1, AQS62957.1, B0909_13595, AQS63490.1, AQS63534.1, AQS63539.1, AQS64009.1, AQS65254.1
Sphingolipid metabolism, and Gfo/Idh/MocA-like oxidoreductase, N-terminal: AQS60841.1, AQS62164.1, AQS62520.1, AQS63534.1, AQS63539.1
Aldose 1-epimerase, and Hexokinase activity: AQS62957.1, B0909_13595, AQS63490.1, AQS64009.1, AQS65254.1
Mixed, incl. Nucleoside monophosphate catabolic process, and Fatty acid ligase activity: UgpC, AQS61628.1, AQS63171.1, B0909_17205, AQS64064.1, AQS64066.1, AQS64067.1, AQS64652.1
Quorum sensing, and Asp/Glu/Hydantoin racemase: AQS61231.1, AQS61232.1, AQS61233.1, AQS61234.1, AQS62410.1, AQS62620.1, AQS62621.1, PotA, AQS62623.1, AQS63503.1, AQS63625.1, AQS63627.1, AQS63628.1, AQS63629.1, AQS63630.1, AQS65192.1, AQS63803.1, AQS63804.1, AQS63805.1, AQS63806.1, AQS63807.1, AQS65226.1, AQS63874.1, AQS63875.1, AQS63876.1, AQS63877.1, AQS63878.1, AQS64232.1, AQS64233.1, AQS64234.1, AQS64235.1, AQS64236.1, AQS64237.1, AQS64238.1, AQS64239.1, AQS64329.1, AQS64330.1, AQS64331.1, AQS64332.1, AQS64376.1, AQS64377.1, AQS64378.1, PotA-2, AQS64603.1, AQS64604.1, AQS65314.1, AQS64606.1, AQS65089.1, AQS65090.1, AQS65091.1, AQS65092.1, AQS65093.1, AQS65094.1, AQS65117.1, AQS65118.1, AQS65119.1, AQS65120.1, AQS65121.1, AQS65122.1
Mixed, incl. ABC-type polyamine transporter activity, and Polyamine binding: AQS62410.1, AQS62620.1, AQS62621.1, PotA, AQS62623.1, AQS63503.1, AQS63625.1, AQS63627.1, AQS63628.1, AQS63629.1, AQS63630.1, AQS65192.1, AQS63803.1, AQS63804.1, AQS63805.1, AQS63806.1, AQS63807.1, AQS64232.1, AQS64233.1, AQS64234.1, AQS64235.1, AQS64236.1, AQS64237.1, AQS64238.1, AQS64239.1, AQS64329.1, AQS64330.1, AQS64331.1, AQS64332.1, AQS64376.1, AQS64377.1, AQS64378.1, PotA-2, AQS64603.1, AQS64604.1, AQS65314.1, AQS64606.1, AQS65089.1, AQS65090.1, AQS65091.1, AQS65092.1, AQS65093.1, AQS65094.1, AQS65117.1, AQS65118.1, AQS65119.1, AQS65120.1, AQS65121.1, AQS65122.1
Mixed, incl. Polyamine binding, and ABC-type polyamine transporter activity: AQS62620.1, AQS62621.1, PotA, AQS62623.1, AQS63503.1, AQS63625.1, AQS63627.1, AQS63628.1, AQS63629.1, AQS63630.1, AQS65192.1, AQS63803.1, AQS63804.1, AQS63805.1, AQS63806.1, AQS63807.1, AQS64232.1, AQS64233.1, AQS64234.1, AQS64235.1, AQS64236.1, AQS64237.1, AQS64238.1, AQS64239.1, AQS64329.1, AQS64330.1, AQS64331.1, AQS64332.1, AQS64376.1, AQS64377.1, AQS64378.1, PotA-2, AQS64603.1, AQS64604.1, AQS65314.1, AQS64606.1, AQS65089.1, AQS65090.1, AQS65091.1, AQS65092.1, AQS65093.1, AQS65094.1
Mixed, incl. Polyamine binding, and ABC-type polyamine transporter activity: AQS62620.1, AQS62621.1, PotA, AQS62623.1, AQS63503.1, AQS63803.1, AQS63804.1, AQS63805.1, AQS63806.1, AQS63807.1, AQS64232.1, AQS64233.1, AQS64234.1, AQS64235.1, AQS64236.1, AQS64237.1, AQS64238.1, AQS64239.1, AQS64329.1, AQS64330.1, AQS64331.1, AQS64332.1, AQS64376.1, AQS64377.1, AQS64378.1, PotA-2, AQS64603.1, AQS64604.1, AQS65314.1, AQS64606.1, AQS65089.1, AQS65090.1, AQS65091.1, AQS65092.1, AQS65093.1, AQS65094.1
Mixed, incl. Polyamine binding, and ABC-type polyamine transporter activity: AQS62620.1, AQS62621.1, PotA, AQS62623.1, AQS63803.1, AQS63804.1, AQS63805.1, AQS63806.1, AQS63807.1, AQS64232.1, AQS64233.1, AQS64234.1, AQS64235.1, AQS64236.1, AQS64237.1, AQS64238.1, AQS64239.1, AQS64329.1, AQS64330.1, AQS64331.1, AQS64332.1, AQS64376.1, AQS64377.1, AQS64378.1, PotA-2, AQS64603.1, AQS64604.1, AQS65314.1, AQS64606.1
Mixed, incl. Polyamine binding, and ABC-type polyamine transporter activity: AQS62620.1, AQS62621.1, PotA, AQS62623.1, AQS63803.1, AQS63804.1, AQS63805.1, AQS63806.1, AQS63807.1, AQS64329.1, AQS64330.1, AQS64331.1, AQS64332.1, AQS64376.1, AQS64377.1, AQS64378.1, PotA-2
Mixed, incl. Polyamine binding, and ABC-type polyamine transporter activity: AQS62620.1, AQS62621.1, PotA, AQS62623.1, AQS64376.1, AQS64377.1, AQS64378.1, PotA-2
Mixed, incl. Polyamine binding, and ABC-type polyamine transporter activity: AQS63803.1, AQS63804.1, AQS63805.1, AQS63806.1, AQS63807.1
Mixed, incl. Alpha/beta hydrolase fold, and Polyamine binding: AQS64232.1, AQS64233.1, AQS64234.1, AQS64235.1, AQS64236.1
Ribonucleoside-diphosphate reductase activity, and Glutaredoxin: AQS61587.1, AQS62455.1, nrdF, nrdE, NrdI, NrdH
Mixed, incl. Asp/Glu/Hydantoin racemase, and Transport-associated OB, type 2: AQS63503.1, AQS65089.1, AQS65090.1, AQS65091.1, AQS65092.1, AQS65093.1, AQS65094.1
